Organism: Rattus norvegicus (translated from human by orthology)
Evidence: text mining, prediction, high-throughput screens or automatic expansion of pathway diagrams; not curated as such by hand

Text-mined or predicted regulation:
A6HID9 induces transcription of [this gene product] [GEREDB; PMID 20080567]
Bmal1 induces transcription of [this gene product] [ExTRI; PMID 23469106]
Transcription factors without a cited paper, each regulates transcription of [this gene product]: Adnp, Myod1 [ReMap, DoRothEA confidence D]; Foxa1, Gata2 [PAZAR, DoRothEA confidence D]

Target: A6JUA6
Identifier: A6JUA6